Organism: Spirodela polyrhiza
Source: MapMan bin assignment (MapMan store resource 545)

Genes assigned to this bin (3):
- spipo1g0054000
- spipo16g0025700
- spipo30g0004600

MapMan bin: Lipid metabolism > fatty acid metabolism > acetyl-CoA carboxylation > polymeric acetyl-CoA carboxylase complex > regulatory protein (CTI)
Identifier: 5.1.3.2.4
Parent bin: Lipid metabolism > fatty acid metabolism > acetyl-CoA carboxylation > polymeric acetyl-CoA carboxylase complex
